A KEGG organism pathway
Organism: Corynebacterium cystitidis (Prokaryotes > Bacteria > Actinomycetota > Corynebacterium)
The steps and any description are KEGG's general ones. This genome's genes are matched to them by orthology.

[Reactions]
  Dolichyl phosphate D-mannose + [Protein]-L-serine <=> Dolichyl phosphate + G13027 (R07620, EC 2.4.1.109). Catalysed by dolichyl-phosphate-mannose-protein mannosyltransferase: SAMEA4530656_1596.

The pathway described above: Other types of O-glycan biosynthesis - Corynebacterium cystitidis
KEGG pathway ccys00514
Class: Metabolism > Glycan biosynthesis and metabolism
